S-adenosyl-L-methionine cycle

Organism: Chondrus crispus
Source: Plant Reactome R-CCR-1119501; GO: L-methionine cycle (GO:0033353)

Inferred computationally, by protein orthology, from the curated rice pathway; names of forms and residue numbers follow that pathway's proteins.

Part of: Amino acid metabolism

Steps in order:

Step 1: Adenosylhomocysteinase
Inputs: AdoHcy + H2O
Outputs: LHCYS + Ade-Rib
Takes place in: cytosol
Enzyme or catalyst: CHC_T00009343001, adenosylhomocysteinase activity (EC 3.13.2.1)
Where:
  AdoHcy = S-adenosyl-L-homocysteine zwitterion
  LHCYS = L-homocysteine
  Ade-Rib = adenosine
Leads to: step 2

Step 2: 5-methyltetrahydropteroyltriglutamate--homocysteine S-methyltransferase
Inputs: LHCYS + 5-methyltetrahydropteroyltri-L-glutamate
Outputs: L-Met + tetrahydropteroyltri-L-glutamate
Takes place in: cytosol
Enzyme or catalyst: CHC_T00009326001, 5-methyltetrahydropteroyltriglutamate-homocysteine S-methyltransferase activity (EC 2.1.1.14)
Where:
  5-methyltetrahydropteroyltri-L-glutamate = 5-methyltetrahydropteroyltri-L-glutamic acid
  L-Met = L-methionine zwitterion
  tetrahydropteroyltri-L-glutamate = tetrahydropteroyltri-L-glutamic acid
Leads to: step 3

Step 3: Methionine adenosyltransferase
Inputs: L-Met + ATP + H2O
Outputs: AdoMet + Pi + PPi
Takes place in: cytosol
Enzyme or catalyst: S-adenosylmethionine synthetases, methionine adenosyltransferase activity (EC 2.5.1.6)
Where:
  AdoMet = S-adenosyl-L-methionine zwitterion
  S-adenosylmethionine synthetases = any of Homologues of S-adenosylmethionine synthetase (LOC_OS05G04510.1), CHC_T00008826001
  Homologues of S-adenosylmethionine synthetase (LOC_OS05G04510.1) = any of CHC_T00006499001, CHC_T00001840001, CHC_T00008353001, CHC_T00008826001, CHC_T00002078001, CHC_T00006961001

Members (8): CHC_T00001840001, CHC_T00002078001, CHC_T00006499001, CHC_T00006961001, CHC_T00008353001, CHC_T00008826001, CHC_T00009326001, CHC_T00009343001